Pathway: Peroxisome - Tetranychus urticae (two-spotted spider mite)
KEGG pathway tut04146
Organism: Tetranychus urticae (two-spotted spider mite) (Eukaryotes > Animals > other Arthropods > Chelicerates)
Derived from the reference map by orthology, which does not show that the pathway is active here.
Class: Cellular Processes > Transport and catabolism

Peroxisomes are essential organelles that play a key role in redox signalling and lipid homeostasis. They contribute to many crucial metabolic processes such as fatty acid oxidation, biosynthesis of ether lipids and free radical detoxification. The biogenesis of peroxisomes starts with the early peroxins PEX3, PEX16 and PEX19 and proceeds via several steps. The import of membrane proteins into peroxisomes needs PEX19 for recognition, targeting and insertion via docking at PEX3. Matrix proteins in the cytosol are recognized by peroxisomal targeting signals (PTS) and transported to the docking complex at the peroxisomal membrane. Peroxisomes' deficiencies lead to severe and often fatal inherited peroxisomal disorders (PD). PDs are usually classified in two groups. The first group is disorders of peroxisome biogenesis which include Zellweger syndrome, and the second group is single peroxisomal enzyme deficiencies.

Interactions and regulation (reference wiring, genes placed by orthology):
- Key: -> activation, -| inhibition, => induced expression, =| repressed expression, --- binding, -+- dissociation, ..> indirect effect, -/- lost interaction, ... state change.
- 107365096 [PEX1] is linked to 107367246 [PEX6] (relation type not given)
- Pex7 is linked to 107362729 [PEX5]/107370673 [PEX5] (relation type not given)
- 107362729 [PEX5]/107370673 [PEX5] is linked to Pex14 (relation type not given)
- 107372200 [PEX13] is linked to Pex14 (relation type not given)

Genes:
- Pex16 (107361223): peroxisomal membrane protein PEX16 [K13335]
- Pex3 (107368851): peroxisomal biogenesis factor 3 [K13336]
- 107368837: peroxisomal biogenesis factor 19 [K13337]
- 107369829: ATP-binding cassette sub-family D member 3 isoform X1 [K05677; EC 7.6.2.4]
- 107365096: peroxisome biogenesis factor 1 [K13338; EC 3.6.4.-]
- 107367246: peroxisome assembly factor 2 [K13339; EC 3.6.4.-]
- Pex7 (107362444): peroxisomal targeting signal 2 receptor isoform X1 [K13341]
- 107362729: PEX5-related protein [K13342]
- 107370673: peroxisomal targeting signal 1 receptor-like [K13342]
- Pex14 (107366663): peroxisomal membrane protein PEX14 [K13343]
- 107372200: probable peroxisomal membrane protein PEX13 [K13344]
- Pex12 (107370882): peroxisome assembly protein 12 [K13345]
- Nmnat (107367971): peroxisome biogenesis factor 10-like [K13346; EC 2.3.2.27]
- Pex2 (107367500): peroxisome biogenesis factor 2 [K06664; EC 2.3.2.27, 2.3.2.36]
- 107363484: mpv17-like protein 2 [K13348]
- 107363372: mpv17-like protein 2 [K13348]
- Pex11ab (107365909): peroxisomal membrane protein 11B [K13352]
- 107362128: peroxisomal membrane protein PMP34 [K13354]
- 107369748: peroxisomal membrane protein PMP34-like [K13354]
- Amacr (107365884): alpha-methylacyl-CoA racemase [K01796; EC 5.1.99.4]
- 107366181: phytanoyl-CoA dioxygenase, peroxisomal [K00477; EC 1.14.11.18]
- 107366879: phytanoyl-CoA dioxygenase, peroxisomal-like [K00477; EC 1.14.11.18]
- 107370354: peroxisomal acyl-coenzyme A oxidase 1 [K00232; EC 1.3.3.6]
- 107370355: peroxisomal acyl-coenzyme A oxidase 1-like [K00232; EC 1.3.3.6]
- 107369281: peroxisomal acyl-coenzyme A oxidase 3-like [K00232; EC 1.3.3.6]
- 107367461: non-specific lipid-transfer protein [K08764; EC 2.3.1.176]
- 107360449: delta(3,5)-Delta(2,4)-dienoyl-CoA isomerase, mitochondrial [K12663; EC 5.3.3.21]
- 107362814: delta(3,5)-Delta(2,4)-dienoyl-CoA isomerase, mitochondrial-like [K12663; EC 5.3.3.21]
- Abcd1 (107360641): ATP-binding cassette sub-family D member 2 [K05676; EC 7.6.2.4]
- 107364227: long-chain-fatty-acid--CoA ligase 4 [K01897; EC 6.2.1.3]
- 107364483: long-chain-fatty-acid--CoA ligase 4 [K01897; EC 6.2.1.3]
- 107364761: long-chain-fatty-acid--CoA ligase 6-like [K01897; EC 6.2.1.3]
- 107369712: long-chain-fatty-acid--CoA ligase 4 [K01897; EC 6.2.1.3]
- 107369734: long-chain-fatty-acid--CoA ligase 4 [K01897; EC 6.2.1.3]
- 107371410: enoyl-CoA delta isomerase 2, mitochondrial isoform X1 [K13239; EC 5.3.3.8]
- 107367172: enoyl-CoA delta isomerase 3, peroxisomal-like [K13239; EC 5.3.3.8]
- 107360959: nucleoside diphosphate-linked moiety X motif 19 [K13355; EC 3.6.1.77]
- 107361388: nucleoside diphosphate-linked moiety X motif 19 [K13355; EC 3.6.1.77]
- 107368993: nucleoside diphosphate-linked moiety X motif 19 [K13355; EC 3.6.1.77]
- 107368255: nucleoside diphosphate-linked moiety X motif 19-like [K13355; EC 3.6.1.77]
- 107363886: peroxisomal carnitine O-octanoyltransferase isoform X2 [K05940; EC 2.3.1.137]
- 107372017: dihydroxyacetone phosphate acyltransferase [K00649; EC 2.3.1.42]
- Agps (107367305): alkyldihydroxyacetonephosphate synthase, peroxisomal [K00803; EC 2.5.1.26]
- 107359238: fatty acyl-CoA reductase 1 [K13356; EC 1.2.1.84]
- 107359641: fatty acyl-CoA reductase 1 [K13356; EC 1.2.1.84]
- 107360554: fatty acyl-CoA reductase wat [K13356; EC 1.2.1.84]
- 107362532: putative fatty acyl-CoA reductase CG5065 [K13356; EC 1.2.1.84]
- 107360712: fatty acyl-CoA reductase wat-like [K13356; EC 1.2.1.84]
- 107368079: fatty acyl-CoA reductase 1 [K13356; EC 1.2.1.84]
- 107365707: putative fatty acyl-CoA reductase CG5065 [K13356; EC 1.2.1.84]
- 107365851: fatty acyl-CoA reductase wat [K13356; EC 1.2.1.84]
- 107370156: fatty acyl-CoA reductase 1-like [K13356; EC 1.2.1.84]
- 107370174: putative fatty acyl-CoA reductase CG5065 [K13356; EC 1.2.1.84]
- 107366553: putative fatty acyl-CoA reductase CG5065 [K13356; EC 1.2.1.84]
- Mvk (107361157): mevalonate kinase [K00869; EC 2.7.1.36]
- Pmvk (107360002): phosphomevalonate kinase-like [K13273; EC 2.7.4.2]
- 107363022: isocitrate dehydrogenase [NADP] cytoplasmic isoform X1 [K00031; EC 1.1.1.42]
- 107366844: hydroxymethylglutaryl-CoA lyase, mitochondrial [K01640; EC 4.1.3.4]
- 107371252: hydroxymethylglutaryl-CoA lyase, mitochondrial [K01640; EC 4.1.3.4]
- 107371189: hydroxymethylglutaryl-CoA lyase, mitochondrial-like [K01640; EC 4.1.3.4]
- Hao (107368947): hydroxyacid oxidase 1 [K11517; EC 1.1.3.15]
- 107362106: catalase-like [K03781; EC 1.11.1.6]
- 107364734: catalase-like [K03781; EC 1.11.1.6]
- 107367772: catalase [K03781; EC 1.11.1.6]
- Cat (107366433): catalase isoform X2 [K03781; EC 1.11.1.6]
- 107362882: extracellular superoxide dismutase [Cu-Zn] isoform X1 [K04565; EC 1.15.1.1]
- Sod1 (107368321): superoxide dismutase [Cu-Zn] [K04565; EC 1.15.1.1]
- 107371697: superoxide dismutase [Cu-Zn]-like [K04565; EC 1.15.1.1]
- Sod2 (107371483): superoxide dismutase [Mn], mitochondrial [K04564; EC 1.15.1.1]
- 107362540: peroxiredoxin 1 [K13279; EC 1.11.1.24]
- 107367558: glutathione S-transferase kappa 1 [K13299; EC 2.5.1.18]
- Dhrs4 (107365995): dehydrogenase/reductase SDR family member 4 isoform X1 [K11147; EC 1.1.-.-]
